IMP biosynthesis via de novo pathway in Ramlibacter pinisoli

Class: Purine metabolism. Proteins placed by automatic annotation (unreviewed entries).

Sub-pathway: IMP from 5-formamido-1-(5-phospho-D-ribosyl)imidazole-4-carboxamide
Step 1 of 1: IMP cyclohydrolase (EC 3.5.4.10); phosphoribosylaminoimidazolecarboxamide formyltransferase (EC 2.1.2.3). Genes: purH (GON04_12225, A0A6N8ITH1)
  IMP + H2O = 5-formamido-1-(5-phospho-D-ribosyl)imidazole-4-carboxamide [RHEA:18445]
  (6R)-10-formyltetrahydrofolate + 5-amino-1-(5-phospho-beta-D-ribosyl)imidazole-4-carboxamide = 5-formamido-1-(5-phospho-D-ribosyl)imidazole-4-carboxamide + (6S)-5,6,7,8-tetrahydrofolate [RHEA:22192]

Sub-pathway: N(1)-(5-phospho-D-ribosyl)glycinamide from 5-phospho-alpha-D-ribose 1-diphosphate
Step 1 of 2: amidophosphoribosyltransferase (EC 2.4.2.14). Genes: purF (GON04_21895, A0A6N8IZU9)
  5-phospho-beta-D-ribosylamine + L-glutamate + diphosphate = 5-phospho-alpha-D-ribose 1-diphosphate + L-glutamine + H2O [RHEA:14905]
Step 2 of 2: phosphoribosylamine--glycine ligase (EC 6.3.4.13). Genes: purD (GON04_14515, A0A6N8IUQ3)
  5-phospho-beta-D-ribosylamine + glycine + ATP = N(1)-(5-phospho-beta-D-ribosyl)glycinamide + ADP + phosphate + H(+) [RHEA:17453]

Sub-pathway: N(2)-formyl-N(1)-(5-phospho-D-ribosyl)glycinamide from N(1)-(5-phospho-D-ribosyl)glycinamide (10-formyl THF route)
Step 1 of 1: phosphoribosylglycinamide formyltransferase 1 (EC 2.1.2.2). Genes: purN (GON04_23345, A0A6N8J290)
  N(1)-(5-phospho-beta-D-ribosyl)glycinamide + (6R)-10-formyltetrahydrofolate = N(2)-formyl-N(1)-(5-phospho-beta-D-ribosyl)glycinamide + (6S)-5,6,7,8-tetrahydrofolate + H(+) [RHEA:15053]

Sub-pathway: 5-amino-1-(5-phospho-D-ribosyl)imidazole from N(2)-formyl-N(1)-(5-phospho-D-ribosyl)glycinamide
Step 1 of 2: phosphoribosylformylglycinamidine synthase (EC 6.3.5.3). Genes: purL (GON04_14720, A0A6N8IUU2)
  N(2)-formyl-N(1)-(5-phospho-beta-D-ribosyl)glycinamide + L-glutamine + ATP + H2O = 2-formamido-N(1)-(5-O-phospho-beta-D-ribosyl)acetamidine + L-glutamate + ADP + phosphate + H(+) [RHEA:17129]
Step 2 of 2: phosphoribosylformylglycinamidine cyclo-ligase (EC 6.3.3.1). Genes: purM (GON04_06340, A0A6N8IQG8)
  2-formamido-N(1)-(5-O-phospho-beta-D-ribosyl)acetamidine + ATP = 5-amino-1-(5-phospho-beta-D-ribosyl)imidazole + ADP + phosphate + H(+) [RHEA:23032]

Sub-pathway: 5-amino-1-(5-phospho-D-ribosyl)imidazole-4-carboxylate from 5-amino-1-(5-phospho-D-ribosyl)imidazole (N5-CAIR route)
Step 1 of 2: 5-(carboxyamino)imidazole ribonucleotide synthase (EC 6.3.4.18). Genes: purK (GON04_25930, A0A6N8J0V8)
  5-amino-1-(5-phospho-beta-D-ribosyl)imidazole + hydrogencarbonate + ATP = 5-carboxyamino-1-(5-phospho-D-ribosyl)imidazole + ADP + phosphate + 2 H(+) [RHEA:19317]
Step 2 of 2: 5-(carboxyamino)imidazole ribonucleotide mutase (EC 5.4.99.18). Genes: purE (GON04_25925, A0A6N8J1L5)
  5-carboxyamino-1-(5-phospho-D-ribosyl)imidazole + H(+) = 5-amino-1-(5-phospho-D-ribosyl)imidazole-4-carboxylate [RHEA:13193]

Sub-pathway: 5-amino-1-(5-phospho-D-ribosyl)imidazole-4-carboxamide from 5-amino-1-(5-phospho-D-ribosyl)imidazole-4-carboxylate
Step 1 of 2: phosphoribosylaminoimidazolesuccinocarboxamide synthase (EC 6.3.2.6). Genes: purC (GON04_25915, A0A6N8J3W8)
  5-amino-1-(5-phospho-D-ribosyl)imidazole-4-carboxylate + L-aspartate + ATP = (2S)-2-[5-amino-1-(5-phospho-beta-D-ribosyl)imidazole-4-carboxamido]succinate + ADP + phosphate + 2 H(+) [RHEA:22628]
Step 2 of 2: adenylosuccinate lyase (EC 4.3.2.2). Genes: purB (GON04_25730, A0A6N8J0R3)
  (2S)-2-[5-amino-1-(5-phospho-beta-D-ribosyl)imidazole-4-carboxamido]succinate = 5-amino-1-(5-phospho-beta-D-ribosyl)imidazole-4-carboxamide + fumarate [RHEA:23920]
  N(6)-(1,2-dicarboxyethyl)-AMP = fumarate + AMP [RHEA:16853]

Sub-pathway: formate from 10-formyl-5,6,7,8-tetrahydrofolate
Step 1 of 1: formyltetrahydrofolate deformylase (EC 3.5.1.10). Genes: purU (GON04_25995, A0A6N8J2E9)
  (6R)-10-formyltetrahydrofolate + H2O = (6S)-5,6,7,8-tetrahydrofolate + formate + H(+) [RHEA:19833]
